One subsystem of Gut microbiome atlas model msp_1036, a genome-scale metabolic model of unclassified Dialister (metagenomic species pangenome msp_1036): 4 reactions.
The model file names no subsystems; reactions are grouped by the subsystem or pathway that their identifiers have in BiGG, VMH, KEGG or MetaCyc, so a group may be only a fragment of its pathway.

1. rxn07849, EC 1.2.99.5
   H2O + Formylmethanofuran <=> Formate + Methanofuran  (cytosol)

2. ATP:D-fructose-6-phosphate 1-phosphotransferase, EC 2.7.1.11
   ATP + D-fructose-6-phosphate => ADP + D-fructose-1,6-bisphosphate  (cytosol)

3. D-Fructose-1,6-bisphosphate 1-phosphohydrolase, EC 3.1.3.11
   H2O + D-fructose-1,6-bisphosphate => Phosphate + H+ + D-fructose-6-phosphate  (cytosol)

4. D-Fructose-1,6-bisphosphate D-glyceraldehyde-3-phosphate-lyase, EC 4.1.2.13
   D-fructose-1,6-bisphosphate <=> Glycerone-phosphate + Glyceraldehyde3-phosphate  (cytosol)

Subsystem: Methane metabolism